Organism: Phocoenobacter uteri. Proteins placed by automatic annotation (unreviewed entries).

Sub-pathway: pyridoxal 5'-phosphate from pyridoxal
Step 1 of 1: pyridoxal kinase (EC 2.7.1.35). Genes: pdxY (NCTC12872_01782, A0A379CDJ4)
  pyridoxal + ATP = pyridoxal 5'-phosphate + ADP + H(+) [RHEA:10224]

Pathway: pyridoxal 5'-phosphate salvage (cofactor metabolism) in Phocoenobacter uteri.
